Homologous recombination - Amygdalobacter indicium
KEGG pathway aim03440
Organism: Amygdalobacter indicium (Prokaryotes > Bacteria > Clostridia > Amygdalobacter)
The steps and any description are KEGG's general ones. This genome's genes are matched to them by orthology.
Only part of this genome's gene assignments is listed here.
Class: Genetic Information Processing > Replication and repair

## Genes
* PYS61_05700: polyribonucleotide nucleotidyltransferase [K00962; EC 2.7.7.8]
* ruvC (PYS61_04615): crossover junction endodeoxyribonuclease RuvC [K01159; EC 3.1.21.10]
* dnaB (PYS61_04445): replicative DNA helicase [K02314; EC 5.6.2.3]
* dnaG (PYS61_06170): DNA primase [K02316; EC 2.7.7.101]
* PYS61_05295: DNA polymerase III subunit alpha [K02337; EC 2.7.7.7]
* dnaN (PYS61_01915): DNA polymerase III subunit beta [K02338; EC 2.7.7.7]
* holA (PYS61_05765): DNA polymerase III subunit delta [K02340; EC 2.7.7.7]
* PYS61_00135: hypothetical protein [K02341; EC 2.7.7.7]
* PYS61_04760: exonuclease domain-containing protein [K02342; EC 2.7.7.7]
* dnaX (PYS61_03245): DNA polymerase III subunit gamma\/tau [K02343; EC 2.7.7.7]
* ruvA (PYS61_04620): Holliday junction branch migration protein RuvA [K03550]
* ruvB (PYS61_04625): Holliday junction branch migration DNA helicase RuvB [K03551; EC 5.6.2.4]
* recA (PYS61_05440): recombination protein RecA [K03553]
* PYS61_01430: ATP-binding protein [K03655; EC 5.6.2.4]
* recG (PYS61_01605): ATP-dependent DNA helicase RecG [K03655; EC 5.6.2.4]
* PYS61_03860: UvrD-helicase domain-containing protein [K03657; EC 5.6.2.4]
* PYS61_05370: AAA family ATPase [K03657; EC 5.6.2.4]
* PYS61_05105: PolC-type DNA polymerase III [K03763; EC 2.7.7.7]
* priA (PYS61_05110): primosomal protein N' [K04066; EC 5.6.2.4]
* recR (PYS61_03235): recombination protein RecR [K06187]
